Lipoprotein biosynthesis (diacylglyceryl transfer) in Sphingobium herbicidovorans NBRC 16415

Class: Protein modification. Proteins placed by automatic annotation (unreviewed entries).

Member: phosphatidylglycerol--prolipoprotein diacylglyceryl transferase (EC 2.5.1.145). Genes: lgt (BV98_002514, A0A086P8I9)
  L-cysteinyl-[prolipoprotein] + a 1,2-diacyl-sn-glycero-3-phospho-(1'-sn-glycerol) = an S-1,2-diacyl-sn-glyceryl-L-cysteinyl-[prolipoprotein] + sn-glycerol 1-phosphate + H(+) [RHEA:56712]
